Clusters of the STRING functional association network
Organism: Priestia endophytica

Phosphorelay response regulator activity, and ABC-2 family transporter protein: BEH_10735, BEH_10740, BEH_10745, BEH_10750, BEH_10755
Mixed, incl. ABC-2 family transporter protein, and Peptidase S1, PA clan, chymotrypsin-like fold: BEH_10520, BEH_10525, BEH_10530, BEH_10535, BEH_10540, BEH_10545, BEH_10550, BEH_10555, BEH_10560, BEH_15905
ABC-2 family transporter protein, and Two-component regulatory system: BEH_10535, BEH_10540, BEH_10545, BEH_10550, BEH_10555
Mixed, incl. Helix_turn_helix, Lux Regulon, and Histidine kinase: BEH_10280, BEH_10285, BEH_13395, BEH_13400, BEH_13405, BEH_13410, BEH_13415, BEH_13420, BEH_13840, BEH_13845, BEH_15830, BEH_15835, BEH_16420, BEH_20930, BEH_22480, BEH_22485, BEH_22495, BEH_22500, BEH_22505, BEH_22565, BEH_22570, BEH_22575, BEH_23090, BEH_23095
Helix_turn_helix, Lux Regulon, and Histidine kinase: BEH_10280, BEH_10285, BEH_13840, BEH_13845, BEH_15830, BEH_15835, BEH_20930, BEH_22480, BEH_22485, BEH_22495, BEH_22500, BEH_22505, BEH_22565, BEH_22570, BEH_22575, BEH_23090, BEH_23095
Helix_turn_helix, Lux Regulon, and Histidine kinase: BEH_10280, BEH_10285, BEH_13840, BEH_13845, BEH_15830, BEH_15835, BEH_20930, BEH_22565, BEH_22570, BEH_22575, BEH_23090, BEH_23095
Histidine kinase, and Helix_turn_helix, Lux Regulon: BEH_10280, BEH_10285, BEH_13840, BEH_13845, BEH_15830, BEH_15835, BEH_20930
Mixed, incl. Putative adhesin, and Histidine kinase: BEH_22480, BEH_22485, BEH_22495, BEH_22500, BEH_22505
Mixed, incl. Haloacid dehalogenase-like hydrolase, and tRNA endonuclease-like domain superfamily: BEH_13395, BEH_13400, BEH_13405, BEH_13410, BEH_13415, BEH_13420
Flagellar assembly, and Bacterial chemotaxis: BEH_02160, BEH_02550, BEH_02555, BEH_05135, BEH_06785, BEH_08780, BEH_10920, BEH_14585, BEH_17285, BEH_17460, BEH_18080, BEH_18090, BEH_18095, BEH_18100, BEH_18105, flhA, flhB, BEH_18120, fliQ, fliP, BEH_18135, BEH_18140, BEH_18145, BEH_18150, fliL, BEH_18160, flgG, BEH_18170, BEH_18175, BEH_18180, BEH_18185, fliI, BEH_18195, BEH_18200, BEH_18205, fliE, BEH_18215, BEH_18220, BEH_18860, BEH_19830, BEH_19835, BEH_21365, BEH_21370, BEH_22990, BEH_22995, BEH_23000, csrA, fliW, BEH_23050, flgK, BEH_23060, BEH_23065, BEH_23330, BEH_23335, BEH_23850
Flagellar assembly: BEH_02550, BEH_02555, BEH_17460, BEH_18080, BEH_18100, BEH_18105, flhA, flhB, BEH_18120, fliQ, fliP, BEH_18135, BEH_18145, BEH_18150, fliL, flgG, BEH_18170, BEH_18175, BEH_18180, BEH_18185, fliI, BEH_18195, BEH_18200, BEH_18205, fliE, BEH_18215, BEH_18220, BEH_21365, BEH_21370, BEH_22990, BEH_22995, BEH_23000, BEH_23050, flgK, BEH_23060, BEH_23065, BEH_23330, BEH_23335
Cilium, and Bacterial-type flagellum organization: BEH_02550, BEH_02555, BEH_17460, flhA, flhB, BEH_18120, fliQ, fliP, BEH_18135, BEH_18145, BEH_18150, fliL, flgG, BEH_18170, BEH_18175, BEH_18180, BEH_18185, fliI, BEH_18195, BEH_18200, BEH_18205, fliE, BEH_18215, BEH_18220, BEH_21365, BEH_21370, BEH_23330, BEH_23335
Cilium: BEH_17460, flhA, flhB, BEH_18120, fliQ, fliP, BEH_18145, BEH_18150, flgG, BEH_18170, fliI, BEH_18195, BEH_18200, BEH_18205, fliE, BEH_18215, BEH_18220, BEH_21365, BEH_21370, BEH_23330, BEH_23335
Cilium: flhA, flhB, BEH_18120, fliQ, fliP, BEH_18150, flgG, BEH_18170, fliI, BEH_18195, BEH_18200, BEH_18205, fliE, BEH_18215, BEH_18220
Cytoskeletal motor activity, and Flagellar basal body rod protein, conserved site: BEH_18150, flgG, BEH_18170, fliI, BEH_18195, BEH_18200, BEH_18205, fliE, BEH_18215, BEH_18220
Flagellar basal body rod protein, conserved site, and Cytoskeletal motor activity: flgG, BEH_18170, fliE, BEH_18215, BEH_18220
Cytoskeletal motor activity: BEH_18150, fliI, BEH_18195, BEH_18200, BEH_18205
Bacterial flagellum protein export, and Bacterial-type flagellum assembly: flhA, flhB, BEH_18120, fliQ, fliP
Taxis, and Bacterial-type flagellum hook: BEH_18135, fliL, BEH_18175, BEH_18180, BEH_18185
Bacterial-type flagellum hook, and Sigma factor antagonist activity: BEH_18080, BEH_23050, flgK, BEH_23060, BEH_23065
Bacterial chemotaxis, and EAL domain: BEH_02160, BEH_05135, BEH_06785, BEH_17285, BEH_18090, BEH_18095, BEH_18140, BEH_18860, BEH_19830, BEH_19835, BEH_23850
Mixed, incl. CheW-like domain, and Transmembrane signaling receptor activity: BEH_06785, BEH_18090, BEH_18095, BEH_18140, BEH_18860, BEH_19830
Alpha/beta hydrolase fold-1, and Tautomerase, MSAD family: BEH_02370, BEH_02545, BEH_04530, BEH_05950, BEH_13250, BEH_22150, BEH_23015
STAS domain, and PPM-type phosphatase-like domain: BEH_01420, BEH_01425, BEH_01430, BEH_01435, BEH_01440, rsbW, BEH_01450, BEH_01455, BEH_04765, BEH_08340, BEH_12755, BEH_13080
STAS domain, and PPM-type phosphatase-like domain: BEH_01420, BEH_01425, BEH_01430, BEH_01435, BEH_01455, BEH_04765, BEH_12755
SNARE associated Golgi protein, and Integral membrane YkoY: BEH_04675, BEH_04680, sigI, BEH_04690, BEH_06780
RNA polymerase sigma factor 54 interaction domain, and Acriflavin resistance protein: BEH_03850, BEH_03855, BEH_04225, BEH_09355, BEH_14070, BEH_16740, BEH_17605, BEH_19455, BEH_20465, BEH_22730, BEH_22910
DNA binding HTH domain, Fis-type, and PTS system fructose IIA component: BEH_04225, BEH_09355, BEH_14070, BEH_16740, BEH_22730
Mixed, incl. FtsX-like permease family, and MacB, ATP-binding domain: BEH_06180, BEH_06185, BEH_06190, BEH_06195, BEH_06200, BEH_06205, BEH_06210, BEH_06215, BEH_06220, BEH_06225, BEH_06230, BEH_06235, BEH_08430, BEH_08435, BEH_08440, BEH_09845, BEH_09850, BEH_09855, BEH_14150, BEH_14155, BEH_14160, BEH_21700, BEH_21705, BEH_23030, BEH_23035, BEH_23860
FtsX-like permease family, and MacB, ATP-binding domain: BEH_06180, BEH_06185, BEH_06190, BEH_06195, BEH_06200, BEH_08430, BEH_08435, BEH_08440, BEH_09845, BEH_09850, BEH_09855, BEH_14150, BEH_14155, BEH_14160, BEH_21700, BEH_21705, BEH_23860
Mixed, incl. ABC transporter permease protein, BceB-type, and MacB, ATP-binding domain: BEH_06180, BEH_06185, BEH_06190, BEH_06195, BEH_06200, BEH_08430, BEH_08435, BEH_08440, BEH_09845, BEH_09850, BEH_09855, BEH_23860
ABC transporter permease protein, BceB-type, and MacB, ATP-binding domain: BEH_06180, BEH_06185, BEH_06190, BEH_06195, BEH_06200
MacB-like periplasmic core domain, and MacB, ATP-binding domain: BEH_14150, BEH_14155, BEH_14160, BEH_21700, BEH_21705
Mixed, incl. Fermentation, and N-formyl-4-amino-5-aminomethyl-2-methylpyrimidine deformylase/Succinyl-diaminopimelate desuccinylase: BEH_06205, BEH_06210, BEH_06215, BEH_06220, BEH_06225, BEH_06230, BEH_06235
Mixed, incl. Phosphorelay signal transduction system, and Acetyltransferase (GNAT) family: BEH_00965, BEH_00970, BEH_00975, BEH_00980, BEH_00985, BEH_01215, BEH_02010, BEH_02135, BEH_02140, BEH_02145, BEH_02150, BEH_02155, BEH_02560, BEH_04485, BEH_04490, BEH_04495, BEH_11265, BEH_11270, BEH_11275, BEH_11280, cutC, BEH_11450, BEH_11455, BEH_11460, BEH_12160, BEH_12795, BEH_13805, BEH_17650, BEH_17655, BEH_17660, BEH_17665, BEH_21765, BEH_22510, BEH_22515, BEH_22885, BEH_22890, BEH_22895, BEH_23950, BEH_23955, BEH_23960
Mixed, incl. Phosphorelay signal transduction system, and Glycosyl hydrolase, five-bladed beta-propellor domain superfamily: BEH_00965, BEH_00970, BEH_00975, BEH_00980, BEH_00985, BEH_02560, BEH_04485, BEH_04490, BEH_04495, BEH_11265, BEH_11270, BEH_11275, BEH_11280, cutC, BEH_11450, BEH_11455, BEH_11460, BEH_17650, BEH_17655, BEH_17660, BEH_17665, BEH_22510, BEH_22515, BEH_22885, BEH_22890, BEH_22895, BEH_23950, BEH_23955, BEH_23960
Mixed, incl. Histidine kinase, and Signal transduction response regulator, citrate/malate metabolism: BEH_00965, BEH_00970, BEH_00975, BEH_00980, BEH_00985, BEH_02560, BEH_04485, BEH_04490, BEH_04495, BEH_17650, BEH_17655, BEH_17660, BEH_17665, BEH_22510, BEH_22515, BEH_22885, BEH_22890, BEH_22895, BEH_23950, BEH_23955, BEH_23960
Mixed, incl. Histidine kinase, and Transcriptional regulatory protein LytR-like: BEH_00965, BEH_00970, BEH_00975, BEH_00980, BEH_00985, BEH_04485, BEH_04490, BEH_04495, BEH_23950, BEH_23955, BEH_23960
5TMR of 5TMR-LYT, and Transcriptional regulatory protein LytR-like: BEH_04485, BEH_04490, BEH_04495, BEH_23950, BEH_23955, BEH_23960
Glycosyl hydrolase, five-bladed beta-propellor domain superfamily, and Cache domain: BEH_00965, BEH_00970, BEH_00975, BEH_00980, BEH_00985
